MapMan bin: Redox homeostasis > thiol-based redox regulation > thioredoxin reductase activities > ferredoxin-dependent thioredoxin reductase (FTR) complex > subunit beta
Species: Brachypodium distachyon
Database: MapMan bin assignment (PLAZA 5.0)
Identifier: 10.4.1.2.2
Parent bin: Redox homeostasis > thiol-based redox regulation > thioredoxin reductase activities > ferredoxin-dependent thioredoxin reductase (FTR) complex

Genes assigned to this bin (1):
- Bradi3g00227
